Propanoate degradation in Arenimonas donghaensis DSM 18148 = HO3-R19

Class: Organic acid metabolism. Proteins placed by automatic annotation (unreviewed entries).

Member: aconitate hydratase (EC 4.2.1.3); 2-methylcitrate dehydratase (EC 4.2.1.79). Genes: prpD (N788_07695, A0A087MFF6)
  citrate = D-threo-isocitrate [RHEA:10336]
  (2S,3S)-2-methylcitrate = 2-methyl-cis-aconitate + H2O [RHEA:17725]
Member: methylisocitrate lyase (EC 4.1.3.30). Genes: prpB (N788_07675, A0A087MFF2)
  (2S,3R)-3-hydroxybutane-1,2,3-tricarboxylate = pyruvate + succinate [RHEA:16809]
